Glycogen biosynthesis in Postia placenta MAD-698-R-SB12

Class: Glycan biosynthesis. Proteins placed by automatic annotation (unreviewed entries).

Member: glycogen(starch) synthase (EC 2.4.1.11). Genes: POSPLADRAFT_1037471 (A0A1X6MJ69), POSPLADRAFT_1169477 (A0A1X6N2I8), POSPLADRAFT_1032764 (A0A1X6N701)
  [(1->4)-alpha-D-glucosyl](n) + UDP-alpha-D-glucose = [(1->4)-alpha-D-glucosyl](n+1) + UDP + H(+) [RHEA:18549]
Other members. Genes: POSPLADRAFT_1058553 (A0A1X6MVW6)
